AGORA2 Bacillus atrophaeus Detrick 3: Inositol phosphate metabolism
Organism: Bacillus atrophaeus Detrick 3
11 reactions and 12 genes.

reaction | equation | compartment | EC | gene rule | PMID
Myo-Inositol 1-Phosphatase | Water + 1D-myo-inositol 1-phosphate(2-) → myo-inositol + hydrogenphosphate | cytosol | 3.1.3.25 | BATRDET3_RS03580 or BATRDET3_RS15775 | -
inositol 2 dehydrogenase | myo-inositol + Nicotinamide adenine dinucleotide → 2-Inosose + proton + Nicotinamide adenine dinucleotide - reduced | cytosol | 1.1.1.18 | WP_003326212.1 or WP_003327655.1 | -
2-Inosose dehydratase | 2-Inosose → D-2,3-Diketo 4-deoxy-epi-inositol + Water | cytosol | 4.2.1.44 | BATRDET3_RS08975 | -
D-2,3-Diketo 4-deoxy-epi-inositol dehydratase | D-2,3-Diketo 4-deoxy-epi-inositol + Water → 2-deoxy-5-keto-D-gluconic acid + proton | cytosol | 3.7.1 | BATRDET3_RS08970 | -
5-deoxy-glucuronate isomerase (EC 5.3.1.-) | 5-Deoxy glucuronic acid ⇌ 2-deoxy-5-keto-D-gluconic acid | cytosol | 5.3.1.30 | BATRDET3_RS08960 or WP_003326207.1 | -
2-Deoxy-5-Keto-D-gluconate kinase | ATP + 2-deoxy-5-keto-D-gluconic acid → ADP + 6-phosphonato-5-dehydro-2-deoxy-D-gluconate(3-) + proton | cytosol | 2.7.1.92 | (WP_003326207.1 or BATRDET3_RS08960) and BATRDET3_RS08965 | -
D-2,3-Dikety 4-deoxy-epi-inisitol dehydratase | D-2,3-Diketo 4-deoxy-epi-inositol + Water → 5-Deoxy glucuronic acid + proton | cytosol | 3.7.1.22 | BATRDET3_RS08970 | -
Myo-Inositol 3-Phosphatase | Water + 1D-myo-inositol 3-phosphate(2-) → myo-inositol + hydrogenphosphate | cytosol | 3.1.3.25 | BATRDET3_RS15775 or BATRDET3_RS03580 | -
Myo-Inositol 4-Phosphatase | Water + 1D-myo-inositol 4-phosphate(2-) → myo-inositol + hydrogenphosphate | cytosol | 3.1.3.25 | BATRDET3_RS03580 or BATRDET3_RS15775 | -
myo-Inositol-hexakisphosphate 6-phosphohydrolase | Water + myo-inositol hexakisphosphate(12-) ⇌ myo-inositol 1,3,4,5,6-pentakisphosphate(10-) + hydrogenphosphate | cytosol | - | WP_003328145.1 or rsbX [WP_003328150.1] | -
ATP:1-phosphatidyl-1D-myo-inositol-4-phosphate 5-phosphotransferase | ATP + 1-phosphatidyl-1D-myo-inositol 4-phosphate(3-) ⇌ ADP + proton + phosphatidylinositol 4,5-bisphosphate | cytosol | - | AAHT65_RS08695 [WP_003328039.1] | -

Genes: BATRDET3_RS08975, BATRDET3_RS08960, WP_003326207.1, BATRDET3_RS08965, BATRDET3_RS08970, WP_003326212.1, WP_003327655.1, BATRDET3_RS03580, BATRDET3_RS15775, WP_003328145.1, rsbX, AAHT65_RS08695